# Nudt19
Organism: Mus musculus (translated from human by orthology)
Evidence: text mining, prediction, high-throughput screens or automatic expansion of pathway diagrams; not curated as such by hand
Identifier: P11930
Protein name: Acyl-coenzyme A diphosphatase NUDT19

Text-mined or predicted regulation:
Foxa1 (Hepatocyte nuclear factor 3-alpha) regulates transcription of Nudt19 [PAZAR, DoRothEA confidence D; PMID 21572391]
Transcription factors without a cited paper, each regulates transcription of Nudt19: Cebpa, Ctcf, E2f4, Fos, Gata3, Hnf4a, Stat1, Tfap2c [PAZAR, DoRothEA confidence D]; Zbtb33 [ReMap, DoRothEA confidence D]